Arginine biosynthesis - Thiomicrorhabdus immobilis
KEGG pathway tib00220
Organism: Thiomicrorhabdus immobilis (Prokaryotes > Bacteria > other Gammaproteobacteria > Thiomicrorhabdus)
The steps and any description are KEGG's general ones. This genome's genes are matched to them by orthology.
Class: Metabolism > Amino acid metabolism

[Ornithine biosynthesis, glutamate => ornithine (module M00028, complete in this genome)]
1) L-Glutamate => N-Acetyl-L-glutamate. Acetyl-CoA + L-Glutamate <=> CoA + N-Acetyl-L-glutamate (R00259, EC 2.3.1.1). Catalysed by glutamate N-acetyltransferase / amino-acid N-acetyltransferase: argJ (THMIRHAM_16300); amino-acid N-acetyltransferase: argA (THMIRHAM_16200).
2) N-Acetyl-L-glutamate => N-Acetyl-L-glutamate 5-phosphate. ATP + N-Acetyl-L-glutamate <=> ADP + N-Acetyl-L-glutamate 5-phosphate (R02649, EC 2.7.2.8). Catalysed by acetylglutamate kinase: argB (THMIRHAM_19620).
3) N-Acetyl-L-glutamate 5-phosphate => N-Acetyl-L-glutamate 5-semialdehyde. N-Acetyl-L-glutamate 5-semialdehyde + Orthophosphate + NADP+ <=> N-Acetyl-L-glutamate 5-phosphate + NADPH + H+ (R03443, EC 1.2.1.38). Catalysed by N-acetyl-gamma-glutamyl-phosphate reductase: argC (THMIRHAM_04100).
4) N-Acetyl-L-glutamate 5-semialdehyde => N-Acetylornithine. N-Acetylornithine + 2-Oxoglutarate <=> N-Acetyl-L-glutamate 5-semialdehyde + L-Glutamate (R02283, EC 2.6.1.11). Catalysed by acetylornithine/N-succinyldiaminopimelate aminotransferase: argD (THMIRHAM_17440).
5) N-Acetylornithine <=> L-Ornithine. N-Acetylornithine + L-Glutamate <=> L-Ornithine + N-Acetyl-L-glutamate (R02282, EC 2.3.1.35). Catalysed by glutamate N-acetyltransferase / amino-acid N-acetyltransferase: argJ.

[Arginine biosynthesis, ornithine => arginine (module M00844, complete in this genome)]
1) Carbamoyl phosphate + L-Ornithine => L-Citrulline. Carbamoyl phosphate + L-Ornithine <=> Orthophosphate + L-Citrulline (R01398, EC 2.1.3.3). Catalysed by ornithine carbamoyltransferase: argF (THMIRHAM_17450).
2) L-Citrulline + L-Aspartate => N-(L-Arginino)succinate. ATP + L-Citrulline + L-Aspartate <=> AMP + Diphosphate + N-(L-Arginino)succinate (R01954, EC 6.3.4.5). Catalysed by argininosuccinate synthase: argG (THMIRHAM_13690).
3) N-(L-Arginino)succinate => L-Arginine + Fumarate. N-(L-Arginino)succinate <=> Fumarate + L-Arginine (R01086, EC 4.3.2.1). Catalysed by argininosuccinate lyase: argH (THMIRHAM_01130).

[Ornithine-ammonia cycle (module M00978, partly present)]
1) Ammonia => L-Glutamine. ATP + L-Glutamate + Ammonia <=> ADP + Orthophosphate + L-Glutamine (R00253, EC 6.3.1.2). Catalysed by glutamine synthetase: THMIRHAM_06200.
2) L-Glutamine => Carbamoyl phosphate. 2 ATP + L-Glutamine + HCO3- + H2O <=> 2 ADP + Orthophosphate + L-Glutamate + Carbamoyl phosphate (R00575, EC 6.3.5.5). Catalysed by carbamoyl-phosphate synthase large subunit: carB (THMIRHAM_09090); carbamoyl-phosphate synthase small subunit: carA (THMIRHAM_09080).
3) Carbamoyl phosphate => L-Citrulline. Reaction R01398 (argF), as in step 1 of module M00844.
4) L-Citrulline => N-(L-Arginino)succinate. Reaction R01954 (argG), as in step 2 of module M00844.
5) N-(L-Arginino)succinate => L-Arginine. Reaction R01086 (argH), as in step 3 of module M00844.
6) L-Arginine => CO2 + Ammonia. Reaction R13308. No gene is listed for this step.

[Further reactions]
- L-Glutamate <=> Ammonia. L-Glutamate + NADP+ + H2O <=> 2-Oxoglutarate + Ammonia + NADPH + H+ (R00248, EC 1.4.1.4). Catalysed by glutamate dehydrogenase (NADP+): THMIRHAM_08660.
- L-Glutamine => Ammonia. L-Glutamine + H2O <=> L-Glutamate + Ammonia (R00256, EC 6.3.5.5). Catalysed by carbamoyl-phosphate synthase large subunit: carB; carbamoyl-phosphate synthase small subunit: carA.
- Urea <=> Urea-1-carboxylate. ATP + Urea + HCO3- <=> ADP + Orthophosphate + Urea-1-carboxylate (R00774, EC 6.3.4.6). Catalysed by urea/guanidine carboxylase: THMIRHAM_08580.
- Urea-1-carboxylate => CO2. Urea-1-carboxylate + H2O <=> 2 CO2 + 2 Ammonia (R00005, EC 3.5.1.54). Catalysed by allophanate hydrolase: THMIRHAM_08570.
- 2-Oxoglutarate => L-Glutamate. L-Aspartate + 2-Oxoglutarate <=> Oxaloacetate + L-Glutamate (R00355, EC 2.6.1.1). Catalysed by aspartate aminotransferase: aatA (THMIRHAM_04930).

[Compounds on the reference map, across all species]
CO2; Ammonia; L-Glutamate; 2-Oxoglutarate; L-Aspartate; L-Arginine; L-Glutamine; L-Ornithine; Urea; Fumarate; Carbamoyl phosphate; HCO3-; L-Citrulline; N-Acetylornithine; N-Acetyl-L-glutamate; Urea-1-carboxylate; N-Acetyl-L-glutamate 5-semialdehyde; N-(L-Arginino)succinate; N-Acetyl-L-glutamate 5-phosphate; N-Acetyl-L-citrulline; LysW-L-glutamate; LysW-L-glutamyl 5-phosphate; LysW-L-glutamate 5-semialdehyde; LysW-L-ornithine

[Modules complete in this genome]
- Ornithine biosynthesis, glutamate => ornithine (M00028)
- Arginine biosynthesis, ornithine => arginine (M00844)

[Related pathways]
- Citrate cycle (TCA cycle); Pyrimidine metabolism; Alanine, aspartate and glutamate metabolism; Arginine and proline metabolism; D-Amino acid metabolism; Nitrogen metabolism
